Phosphatidylethanolamine biosynthesis in Leptospira biflexa serovar Patoc strain 'Patoc 1 (Paris)'

Class: Phospholipid metabolism. Proteins placed by automatic annotation (unreviewed entries).

Sub-pathway: phosphatidylethanolamine from CDP-diacylglycerol
Step 2 of 2: phosphatidylserine decarboxylase (EC 4.1.1.65). Genes: psd (LEPBI_I2554, B0SM05)
  a 1,2-diacyl-sn-glycero-3-phospho-L-serine + H(+) = a 1,2-diacyl-sn-glycero-3-phosphoethanolamine + CO2 [RHEA:20828]
